Protein lipoylation via endogenous pathway in Phascolarctos cinereus

Class: Protein modification. Proteins placed by automatic annotation (unreviewed entries).

Sub-pathway: protein N(6)-(lipoyl)lysine from octanoyl-[acyl-carrier-protein]
Step 1 of 2: lipoyl(octanoyl) transferase (EC 2.3.1.181). Genes: LIPT2 (A0A6P5KI16)
  octanoyl-[ACP] + L-lysyl-[protein] = N(6)-octanoyl-L-lysyl-[protein] + holo-[ACP] + H(+) [RHEA:17665]
Step 2 of 2: lipoyl synthase (EC 2.8.1.8). Genes: LIAS (A0A6P5KN70)
  [[Fe-S] cluster scaffold protein carrying a second [4Fe-4S](2+) cluster] + N(6)-octanoyl-L-lysyl-[protein] + 2 oxidized [2Fe-2S]-[ferredoxin] + 2 S-adenosyl-L-methionine + 4 H(+) = [[Fe-S] cluster scaffold protein] + N(6)-[(R)-dihydrolipoyl]-L-lysyl-[protein] + 4 Fe(3+) + 2 hydrogen sulfide + 2 5'-deoxyadenosine + 2 L-methionine + 2 reduced [2Fe-2S]-[ferredoxin] [RHEA:16585]
